# Folate transport and metabolism - Corynebacterium sanguinis
KEGG pathway csan04981
Organism: Corynebacterium sanguinis (Prokaryotes > Bacteria > Actinomycetota > Corynebacterium)
Genes are placed on KEGG's reference pathway by orthology. The organism may not use every step.
Class: Organismal Systems > Digestive system

[Genes]
* E3227_00570: 5-formyltetrahydrofolate cyclo-ligase [K01934; EC 6.3.3.2]
* E3227_00735: dihydrofolate reductase [K00287; EC 1.5.1.3]
* E3227_11380: serine hydroxymethyltransferase [K00600; EC 2.1.2.1]
* E3227_00730: thymidylate synthase [K00560; EC 2.1.1.45]
